Organism: Sphingobium herbicidovorans NBRC 16415. Proteins placed by automatic annotation (unreviewed entries).

Member: anhydro-N-acetylmuramic acid kinase (EC 2.7.1.170). Genes: anmK (BV98_001002, A0A086PCX5)
  1,6-anhydro-N-acetyl-beta-muramate + ATP + H2O = N-acetyl-D-muramate 6-phosphate + ADP + H(+) [RHEA:24952]

Pathway: peptidoglycan recycling (cell wall biogenesis) in Sphingobium herbicidovorans NBRC 16415.
